Organism: Arthrobacter psychrolactophilus. Proteins placed by automatic annotation (unreviewed entries).

Sub-pathway: 1-deoxy-D-xylulose 5-phosphate from D-glyceraldehyde 3-phosphate and pyruvate
Step 1 of 1: 1-deoxy-D-xylulose-5-phosphate synthase (EC 2.2.1.7). Genes: dxs (CVS30_10550, A0A2V5JFJ4)
  D-glyceraldehyde 3-phosphate + pyruvate + H(+) = 1-deoxy-D-xylulose 5-phosphate + CO2 [RHEA:12605]

Pathway: 1-deoxy-D-xylulose 5-phosphate biosynthesis (metabolic intermediate biosynthesis) in Arthrobacter psychrolactophilus.
